A KEGG organism pathway
Organism: Brevibacillus brevis (Prokaryotes > Bacteria > Bacilli > Brevibacillus)
The steps and any description are KEGG's general ones. This genome's genes are matched to them by orthology.

Reactions
- di-trans,poly-cis-Undecaprenyl diphosphate => di-trans,poly-cis-Undecaprenyl phosphate. di-trans,poly-cis-Undecaprenyl diphosphate + H2O <=> di-trans,poly-cis-Undecaprenyl phosphate + Orthophosphate (R05627, EC 3.6.1.27). Catalysed by undecaprenyl-diphosphatase: BBR47_09120, uppP (BBR47_57470); undecaprenyl-diphosphatase: bcrC (BBR47_47110).
- UDP-N-acetyl-D-glucosamine + di-trans,poly-cis-Undecaprenyl phosphate => N-Acetyl-alpha-D-glucosaminyl-diphospho-ditrans,octacis-undecaprenol. UDP-N-acetyl-D-glucosamine + di-trans,poly-cis-Undecaprenyl phosphate <=> N-Acetyl-alpha-D-glucosaminyl-diphospho-ditrans,octacis-undecaprenol + UMP (R12859, EC 2.7.8.33). Catalysed by UDP-GlcNAc:undecaprenyl-phosphate/decaprenyl-phosphate GlcNAc-1-phosphate transferase: BBR47_06900, tagO (BBR47_54200).
- N-Acetyl-alpha-D-glucosaminyl-diphospho-ditrans,octacis-undecaprenol + UDP-N-acetyl-D-mannosamine => N-Acetyl-beta-D-mannosaminyl-(1->4)-N-acetyl-alpha-D-glucosaminyl-diphospho-ditrans,octacis-undecaprenol. UDP-N-acetyl-D-mannosamine + N-Acetyl-alpha-D-glucosaminyl-diphospho-ditrans,octacis-undecaprenol <=> N-Acetyl-beta-D-mannosaminyl-(1->4)-N-acetyl-alpha-D-glucosaminyl-diphospho-ditrans,octacis-undecaprenol + UDP (R06129, EC 2.4.1.187). Catalysed by N-acetylglucosaminyldiphosphoundecaprenol N-acetyl-beta-D-mannosaminyltransferase: tagA (BBR47_54210).
- UDP-D-glucose + 1,2-Diacyl-sn-glycerol => beta-Glc-DAG. UDP-D-glucose + 1,2-Diacyl-sn-glycerol <=> UDP + beta-Glc-DAG (R12898, EC 2.4.1.315). Catalysed by processive 1,2-diacylglycerol beta-glucosyltransferase: BBR47_01830, BBR47_41080.
- UDP-D-glucose + beta-Glc-DAG => Glc2-DAG. UDP-D-glucose + beta-Glc-DAG <=> UDP + Glc2-DAG (R12899, EC 2.4.1.315). Catalysed by processive 1,2-diacylglycerol beta-glucosyltransferase: BBR47_01830, BBR47_41080.

Other genes on the map
- BBR47_04570: putative regulatory protein [K01005; EC 2.7.8.-]
- BBR47_16660: putative regulatory protein [K01005; EC 2.7.8.-]
- BBR47_38110: putative regulatory protein [K01005; EC 2.7.8.-]
- BBR47_40640: putative regulatory protein [K01005; EC 2.7.8.-]
- lytR (BBR47_42570): membrane-bound protein LytR [K01005; EC 2.7.8.-]

Name of this pathway: Teichoic acid biosynthesis - Brevibacillus brevis
KEGG pathway bbe00552
Class: Metabolism > Glycan biosynthesis and metabolism
